DNA replication in Halobacillus alkaliphilus

Class: Genetic information processing. Proteins placed by automatic annotation (unreviewed entries).

Member: ribonucleoside-diphosphate reductase (EC 1.17.4.1). Genes: SAMN05216353_14027 (A0A1I2RIS4), SAMN05216353_14028 (A0A1I2RPP6)
  a 2'-deoxyribonucleoside 5'-diphosphate + [thioredoxin]-disulfide + H2O = a ribonucleoside 5'-diphosphate + [thioredoxin]-dithiol [RHEA:23252]
